UDP-alpha-D-glucuronate biosynthesis in Devosia geojensis

Class: Nucleotide-sugar biosynthesis. Proteins placed by automatic annotation (unreviewed entries).

Sub-pathway: UDP-alpha-D-glucuronate from UDP-alpha-D-glucose
Step 1 of 1: UDP-glucose 6-dehydrogenase (EC 1.1.1.22). Genes: VE25_14855 (A0A0F5FQG9), VE25_06375 (A0A0F5FUQ4)
  UDP-alpha-D-glucose + 2 NAD(+) + H2O = UDP-alpha-D-glucuronate + 2 NADH + 3 H(+) [RHEA:23596]
